EMBL GEMs Marinobacterium jannaschii DSM 6295: Murein Biosynthesis
Organism: Marinobacterium jannaschii DSM 6295
11 reactions and 8 genes.
The model file names no subsystems; reactions are grouped by the subsystem or pathway that their identifiers have in BiGG, VMH, KEGG or MetaCyc, so a group may be only a fragment of its pathway.

reaction | equation | compartment | EC | gene rule | PMID
Murein D,D-carboxypeptidase (murein5p3p) (periplasm) | H2O + Two linked disacharide pentapeptide and tripeptide murein units (uncrosslinked, middle of chain) -> D-Alanine + Two linked disacharide tetrapeptide and tripeptide murein units (uncrosslinked, middle of chain) | periplasm | 3.4.16.4 | WP_036230624.1 | -
Murein L,D-carboxypeptidase (murein4p3p) (periplasm) | H2O + Two linked disacharide tetrapeptide and tripeptide murein units (uncrosslinked, middle of chain) -> D-Alanine + Two linked disacharide tripeptide murein units (uncrosslinked, middle of chain) | periplasm | 3.4.17.13 | - | -
Murein polymerizing transglycosylase | 2 Undecaprenyl-diphospho-N-acetylmuramoyl-(N-acetylglucosamine)-L-ala-D-glu-meso-2,6-diaminopimeloyl-D-ala-D-ala [cytosol] -> 2 H+ [cytosol] + 2 Undecaprenyl diphosphate [cytosol] + Two linked disacharide pentapeptide murein units (uncrosslinked, middle of chain) [periplasm] | several | - | WP_027856732.1 or WP_027858333.1 or WP_051560272.1 or (WP_027856732.1 and WP_027857408.1) or (WP_027857408.1 and WP_027858333.1) or (WP_027857408.1 and WP_051560272.1) | -
Murein crosslinking transpeptidase 1A:(A2pm->D-ala) (periplasm) | Two linked disacharide pentapeptide murein units (uncrosslinked, middle of chain) -> D-Alanine + Two disacharide linked murein units, pentapeptide crosslinked tetrapeptide (A2pm->D-ala) (middle of chain) | periplasm | - | WP_027856127.1 or WP_027856732.1 or WP_027858333.1 or WP_027858877.1 | -
Murein D,D-carboxypeptidase (murein5px4p) (periplasm) | H2O + Two disacharide linked murein units, pentapeptide crosslinked tetrapeptide (A2pm->D-ala) (middle of chain) -> D-Alanine + Two disacharide linked murein units, tetrapeptide corsslinked tetrapeptide (A2pm->D-ala) (middle of chain) | periplasm | 3.4.16.4 | WP_036230624.1 | -
Murein crosslinking transpeptidase 1B:(A2pm->A2pm) (periplasm) | Two linked disacharide pentapeptide murein units (uncrosslinked, middle of chain) -> D-Alanyl-D-alanine + Two disacharide linked murein units, pentapeptide corsslinked tripeptide (A2pm->A2pm) (middle of chain) | periplasm | - | WP_027856732.1 or WP_027858333.1 | -
Murein D,D-carboxypeptidase (murein5p5p) (periplasm) | H2O + Two linked disacharide pentapeptide murein units (uncrosslinked, middle of chain) -> D-Alanine + Two linked disacharide pentapeptide and tetrapeptide murein units (uncrosslinked, middle of chain) | periplasm | 3.4.16.4 | WP_036230624.1 | -
Murein D,D-carboxypeptidase (murein5p4p) (periplasm) | H2O + Two linked disacharide pentapeptide and tetrapeptide murein units (uncrosslinked, middle of chain) -> D-Alanine + Two linked disacharide tetrapeptide murein units (uncrosslinked, middle of chain) | periplasm | 3.4.16.4 | WP_036230624.1 | -
Murein polymerizing transglycosylase 2 (three linked units) | Undecaprenyl-diphospho-N-acetylmuramoyl-(N-acetylglucosamine)-L-ala-D-glu-meso-2,6-diaminopimeloyl-D-ala-D-ala [cytosol] + Two linked disacharide pentapeptide murein units (uncrosslinked, middle of chain) [periplasm] -> H+ [cytosol] + Undecaprenyl diphosphate [cytosol] + Three linked disacharide pentapeptide murein units (uncrosslinked, middle of chain) [periplasm] | several | - | WP_027856732.1 or WP_027858333.1 or WP_051560272.1 or WP_084332688.1 or (WP_027856732.1 and WP_027857408.1) or (WP_027857408.1 and WP_027858333.1) or (WP_027857408.1 and WP_051560272.1) | -
Murein crosslinking transpeptidase 1A:(A2pm->D-ala) (periplasm) | Three linked disacharide pentapeptide murein units (uncrosslinked, middle of chain) -> 2 D-Alanine + Three disacharide linked murein units (pentapeptide crosslinked tetrapeptide (A2pm->D-ala) tetrapeptide corsslinked tetrapeptide (A2pm->D-ala)) (middle of chain) | periplasm | - | WP_027856127.1 or WP_027856732.1 or WP_027858333.1 or WP_027858877.1 | -
Murein D,D-carboxypeptidase (murein5px4px4p) (periplasm) | H2O + Three disacharide linked murein units (pentapeptide crosslinked tetrapeptide (A2pm->D-ala) tetrapeptide corsslinked tetrapeptide (A2pm->D-ala)) (middle of chain) -> D-Alanine + Three disacharide linked murein units (tetrapeptide crosslinked tetrapeptide (A2pm->D-ala) & tetrapeptide corsslinked tetrapeptide (A2pm->D-ala)) (middle of chain) | periplasm | 3.4.16.4 | WP_036230624.1 | -